Fatty acid biosynthesis in Streptomyces hainanensis

Class: Lipid metabolism. Proteins placed by automatic annotation (unreviewed entries).

Member: beta-ketoacyl-[acyl-carrier-protein] synthase III (EC 2.3.1.180). Genes: fabH (E1283_18575, A0A4R4TC59), fabH (E1283_18555, A0A4R4TER4)
  malonyl-[ACP] + acetyl-CoA + H(+) = 3-oxobutanoyl-[ACP] + CO2 + CoA [RHEA:12080]
Member: beta-ketoacyl-[acyl-carrier-protein] synthase III (EC 2.3.1.180); branched-chain beta-ketoacyl-[acyl-carrier-protein] synthase (EC 2.3.1.300). Genes: fabH (E1283_06270, A0A4R4TPL4)
  malonyl-[ACP] + acetyl-CoA + H(+) = 3-oxobutanoyl-[ACP] + CO2 + CoA [RHEA:12080]
  2-methylpropanoyl-CoA + malonyl-[ACP] + H(+) = 4-methyl-3-oxopentanoyl-[ACP] + CO2 + CoA [RHEA:42268]
  3-methylbutanoyl-CoA + malonyl-[ACP] + H(+) = 5-methyl-3-oxohexanoyl-[ACP] + CO2 + CoA [RHEA:42272]
  (2S)-2-methylbutanoyl-CoA + malonyl-[ACP] + H(+) = (4S)-4-methyl-3-oxohexanoyl-[ACP] + CO2 + CoA [RHEA:42276]
Member: 3-oxoacyl-[acyl-carrier-protein] reductase (EC 1.1.1.100). Genes: fabG (E1283_31050, A0A4R4SRU8)
  a (3R)-hydroxyacyl-[ACP] + NADP(+) = a 3-oxoacyl-[ACP] + NADPH + H(+) [RHEA:17397]
Member: beta-ketoacyl-[acyl-carrier-protein] synthase I (EC 2.3.1.41); beta-ketoacyl-[acyl-carrier-protein] synthase II (EC 2.3.1.179). Genes: fabF (E1283_18565, A0A4R4TDK6)
  a fatty acyl-[ACP] + malonyl-[ACP] + H(+) = a 3-oxoacyl-[ACP] + holo-[ACP] + CO2 [RHEA:22836]
  (9Z)-hexadecenoyl-[ACP] + malonyl-[ACP] + H(+) = 3-oxo-(11Z)-octadecenoyl-[ACP] + holo-[ACP] + CO2 [RHEA:55040]
Other members. Genes: acpP (E1283_18570, A0A4V2Y2R3), acpP (E1283_09885, A0A4V2Y3G9)
